Clusters of the STRING functional association network
Organism: Manihot esculenta
Each line gives the genes, then the name.

A0A2C9U6G3, A0A2C9UET7, A0A2C9UGR2, A0A2C9UKD6, A0A2C9UTV7, A0A2C9V3H4, A0A2C9VL18, A0A2C9VR86, A0A2C9VUH3, A0A2C9W6Y1, A0A2C9WLS7, A0A2C9WPV2 -> Tryptophan biosynthetic process
A0A2C9U6G3, A0A2C9UET7, A0A2C9UTV7, A0A2C9V3H4, A0A2C9VR86, A0A2C9WLS7, A0A2C9WPV2 -> Tryptophan biosynthetic process
A0A2C9UGR2, A0A2C9UKD6, A0A2C9VL18, A0A2C9VUH3, A0A2C9W6Y1 -> Anthranilate synthase activity, and Glycosyl transferase, family 3
A0A2C9UUH7, A0A2C9UZC4, A0A2C9V730, A0A2C9VCY0, A0A2C9VEQ2, A0A2C9VHU1, A0A2C9VNC7, A0A2C9W742, A0A2C9WB18, A0A2C9WHY5 -> Histidine metabolic process
A0A2C9UZC4, A0A2C9VEQ2, A0A2C9W742, A0A2C9WB18, A0A2C9WHY5 -> Histidine biosynthesis, and Histidine metabolic process
A0A2C9U436, A0A2C9UAR5, A0A2C9UI41, A0A2C9V3F8, A0A2C9V9X4, A0A2C9VDD8, A0A2C9VH73, A0A2C9VT66, A0A2C9VTN5, A0A2C9VZV0, A0A2C9WJV5 -> Cytosolic small ribosomal subunit
MANES_S098700, A0A251K7I8, A0A2C9U0D7, A0A2C9U0Y5, A0A2C9U2Q5, A0A2C9U3S5, A0A2C9U551, A0A2C9U9H0, A0A2C9UBM2, A0A2C9UDZ3, A0A2C9UE54, A0A2C9UF39, A0A2C9UGR1, A0A2C9UHL6, A0A2C9UQX3, A0A2C9USS0, A0A2C9UTK7, A0A2C9UVY8, A0A2C9UYT0, A0A2C9V0H4, A0A2C9V0U7, A0A2C9V7Z5, A0A2C9VCM5, A0A2C9VLG5, A0A2C9VQ99, A0A2C9VXG9, A0A2C9VYV4, A0A2C9VZK2, A0A2C9W7N6, A0A2C9WGZ6, A0A2C9WH29, A0A2C9WIA0, A0A2C9WIC0 -> Isoleucine metabolic process, and Aminotransferase class IV
MANES_S098700, A0A2C9U0D7, A0A2C9U0Y5, A0A2C9U2Q5, A0A2C9U551, A0A2C9U9H0, A0A2C9UE54, A0A2C9UGR1, A0A2C9UHL6, A0A2C9UQX3, A0A2C9UTK7, A0A2C9UVY8, A0A2C9UYT0, A0A2C9V0H4, A0A2C9V0U7, A0A2C9V7Z5, A0A2C9VCM5, A0A2C9VLG5, A0A2C9VQ99, A0A2C9VXG9, A0A2C9VYV4, A0A2C9VZK2, A0A2C9W7N6, A0A2C9WGZ6, A0A2C9WH29, A0A2C9WIA0, A0A2C9WIC0 -> Valine, leucine and isoleucine biosynthesis, and Threonine biosynthetic process
A0A2C9U0D7, A0A2C9U0Y5, A0A2C9U2Q5, A0A2C9UE54, A0A2C9UGR1, A0A2C9UQX3, A0A2C9UVY8, A0A2C9UYT0, A0A2C9V0H4, A0A2C9V0U7, A0A2C9VXG9, A0A2C9VYV4, A0A2C9VZK2, A0A2C9W7N6, A0A2C9WH29, A0A2C9WIA0 -> L-valine transaminase activity, and Threonine biosynthetic process
A0A2C9U0Y5, A0A2C9UE54, A0A2C9UVY8, A0A2C9V0H4, A0A2C9VZK2, A0A2C9W7N6 -> Dehydratase family, and 2-isopropylmalate synthase activity
A0A2C9U2Q5, A0A2C9UGR1, A0A2C9V0U7, A0A2C9WH29, A0A2C9WIA0 -> Threonine biosynthetic process
A0A2C9V9X4, A0A2C9VH73, A0A2C9VT66, A0A2C9VTN5, A0A2C9VZV0, A0A2C9WJV5 -> Mixed, incl. Ribosomal protein S7, conserved site, and Ribosomal protein S21e, conserved site
MANES_S098700, A0A2C9U551, A0A2C9U9H0, A0A2C9UHL6, A0A2C9UTK7, A0A2C9V7Z5, A0A2C9VCM5, A0A2C9VLG5, A0A2C9VQ99, A0A2C9WGZ6, A0A2C9WIC0 -> Isoleucine metabolic process
A0A2C9UHL6, A0A2C9UTK7, A0A2C9V7Z5, A0A2C9VCM5, A0A2C9VQ99, A0A2C9WGZ6 -> Acetolactate synthase activity, and L-threonine ammonia-lyase activity
A0A251K823, A0A251KVB0, A0A251LID0, A0A2C9U0I0, A0A2C9U149, A0A2C9U1R5, A0A2C9U3H7, A0A2C9U5W8, A0A2C9U7S3, A0A2C9U9Y1, A0A2C9UA71, A0A2C9UAS5, A0A2C9UBC2, A0A2C9UD42, A0A2C9UE67, A0A2C9UF28, A0A2C9UHV3, A0A2C9UJM6, A0A2C9UQE1, A0A2C9UQU6, A0A2C9UU25, A0A2C9UX06, A0A2C9UZJ5, A0A2C9V2Q7, A0A2C9V422, A0A2C9V5G8, PURA, A0A2C9V9V7, A0A2C9VA05, A0A2C9VC12, A0A2C9VFA7, A0A2C9VJ11, A0A2C9VJP2, A0A2C9VJQ0, A0A2C9VJY1, A0A2C9VKS9, A0A2C9VPH7, A0A2C9VQF7, A0A2C9VQI0, A0A2C9VS34, A0A2C9VTW9, A0A2C9W0T3, A0A2C9W2R5, A0A2C9W389, A0A2C9W6W2, A0A2C9W7B6, A0A2C9W8P5, A0A2C9WA06, A0A2C9WAB3, A0A2C9WBS5, A0A2C9WED6, A0A2C9WH12, A0A2C9WIY5, A0A2C9WM55, A0A2C9WN05, A0A2C9WQU8 -> Mixed, incl. One carbon pool by folate, and Purine ribonucleoside monophosphate biosynthesis
A0A2C9U0I0, A0A2C9U149, A0A2C9U1R5, A0A2C9U5W8, A0A2C9UA71, A0A2C9UAS5, A0A2C9UD42, A0A2C9UF28, A0A2C9UHV3, A0A2C9UQU6, A0A2C9UU25, A0A2C9UX06, A0A2C9UZJ5, A0A2C9V2Q7, A0A2C9V422, A0A2C9V5G8, PURA, A0A2C9VC12, A0A2C9VFA7, A0A2C9VJP2, A0A2C9VJQ0, A0A2C9VJY1, A0A2C9VKS9, A0A2C9VQF7, A0A2C9VS34, A0A2C9VTW9, A0A2C9W0T3, A0A2C9W2R5, A0A2C9W6W2, A0A2C9W7B6, A0A2C9W8P5, A0A2C9WED6, A0A2C9WH12, A0A2C9WIY5, A0A2C9WM55, A0A2C9WN05, A0A2C9WQU8 -> De novo IMP biosynthetic process, and Tetrahydrofolate interconversion
A0A2C9U0I0, A0A2C9U149, A0A2C9U5W8, A0A2C9UAS5, A0A2C9UD42, A0A2C9UHV3, A0A2C9UQU6, A0A2C9UX06, A0A2C9VJP2, A0A2C9VJQ0, A0A2C9VTW9, A0A2C9W2R5, A0A2C9W7B6, A0A2C9WH12, A0A2C9WIY5, A0A2C9WM55, A0A2C9WN05 -> Glycine metabolic process, and Tetrahydrofolate dehydrogenase/cyclohydrolase
A0A2C9U0I0, A0A2C9U149, A0A2C9U5W8, A0A2C9UAS5, A0A2C9UD42, A0A2C9UHV3, A0A2C9UQU6, A0A2C9UX06, A0A2C9W7B6, A0A2C9WH12, A0A2C9WIY5, A0A2C9WM55 -> One carbon pool by folate
A0A2C9U149, A0A2C9U5W8, A0A2C9UAS5, A0A2C9UHV3, A0A2C9UX06, A0A2C9WH12 -> Glycine catabolic process, and FAD-linked oxidoreductase-like
A0A2C9U1R5, A0A2C9UF28, A0A2C9UZJ5, A0A2C9V2Q7, A0A2C9V422, A0A2C9V5G8, PURA, A0A2C9VFA7, A0A2C9VJY1, A0A2C9VKS9, A0A2C9VQF7, A0A2C9VS34, A0A2C9W0T3, A0A2C9W6W2, A0A2C9W8P5, A0A2C9WED6, A0A2C9WQU8 -> De novo IMP biosynthetic process
A0A2C9U1R5, A0A2C9UF28, A0A2C9UZJ5, A0A2C9V2Q7, PURA, A0A2C9VFA7, A0A2C9VJY1, A0A2C9VKS9, A0A2C9VS34, A0A2C9W0T3, A0A2C9W8P5, A0A2C9WQU8 -> De novo IMP biosynthetic process
A0A2C9UZJ5, A0A2C9V2Q7, A0A2C9VJY1, A0A2C9W0T3, A0A2C9W8P5, A0A2C9WQU8 -> De novo IMP biosynthetic process
A0A251K823, A0A251KVB0, A0A251LID0, A0A2C9U7S3, A0A2C9U9Y1, A0A2C9UBC2, A0A2C9UE67, A0A2C9UJM6, A0A2C9UQE1, A0A2C9V9V7, A0A2C9VJ11, A0A2C9VQI0, A0A2C9W389, A0A2C9WA06, A0A2C9WAB3, A0A2C9WBS5 -> Mixed, incl. Glycine biosynthetic process, and MTOX family
A0A2C9U7S3, A0A2C9U9Y1, A0A2C9VJ11, A0A2C9VQI0, A0A2C9WAB3, A0A2C9WBS5 -> Mixed, incl. Serine racemase activity, and Phosphoserine phosphatase
A0A251K823, A0A251KVB0, A0A251LID0, A0A2C9UBC2, A0A2C9UQE1, A0A2C9V9V7, A0A2C9W389, A0A2C9WA06 -> Mixed, incl. MTOX family, and Threonine catabolic process
A0A2C9V419, A0A2C9VH32, A0A2C9VZH9, A0A2C9WFJ6, A0A2C9WKX5 -> Serine biosynthesis
MANES_S002100, A0A251JSV5, A0A251L6M8, A0A251LVH3, A0A2C9U266, A0A2C9U2G5, A0A2C9U461, A0A2C9U4K3, A0A2C9U601, A0A2C9UEQ5, A0A2C9UFK8, A0A2C9UG25, A0A2C9UGZ4, A0A2C9UI92, A0A2C9ULK7, A0A2C9UQB0, A0A2C9URY7, A0A2C9UVD2, A0A2C9V3Q1, A0A2C9V6N1, A0A2C9V927, A0A2C9VAW5, A0A2C9VIM1, A0A2C9VKT4, A0A2C9VLW2, A0A2C9VY17, A0A2C9W0B1, A0A2C9W0B8, A0A2C9W5Q6, A0A2C9W670, A0A2C9W858, A0A2C9WA86, A0A2C9WGT2, P5CS, ProDH -> Arginine metabolic process, and Proline metabolic process
A0A251JSV5, A0A251L6M8, A0A251LVH3, A0A2C9U2G5, A0A2C9U461, A0A2C9U4K3, A0A2C9U601, A0A2C9UEQ5, A0A2C9UFK8, A0A2C9UG25, A0A2C9UI92, A0A2C9ULK7, A0A2C9UQB0, A0A2C9URY7, A0A2C9UVD2, A0A2C9V3Q1, A0A2C9V6N1, A0A2C9V927, A0A2C9VKT4, A0A2C9VLW2, A0A2C9VY17, A0A2C9W0B8, A0A2C9W5Q6, A0A2C9W670, A0A2C9W858, A0A2C9WA86, A0A2C9WGT2, P5CS, ProDH -> Arginine metabolic process, and Aminoacylase activity
A0A251JSV5, A0A251L6M8, A0A2C9U2G5, A0A2C9U461, A0A2C9UEQ5, A0A2C9UG25, A0A2C9UQB0, A0A2C9URY7, A0A2C9UVD2, A0A2C9V3Q1, A0A2C9V927, A0A2C9VLW2, A0A2C9VY17, A0A2C9W0B8, A0A2C9W5Q6, A0A2C9W670, A0A2C9W858, A0A2C9WA86, A0A2C9WGT2 -> Arginine biosynthetic process, and Aminoacylase activity
A0A2C9U2G5, A0A2C9UEQ5, A0A2C9UG25, A0A2C9UQB0, A0A2C9URY7, A0A2C9UVD2, A0A2C9V3Q1, A0A2C9V927, A0A2C9VLW2, A0A2C9VY17, A0A2C9W0B8, A0A2C9W5Q6, A0A2C9WA86 -> Arginine biosynthetic process
A0A2C9U2G5, A0A2C9UG25, A0A2C9V3Q1, A0A2C9V927, A0A2C9VLW2 -> Arginine biosynthetic process via ornithine, and Semialdehyde dehydrogenase, NAD-binding
A0A2C9UEQ5, A0A2C9UQB0, A0A2C9VY17, A0A2C9W0B8, A0A2C9W5Q6 -> Aspartate/ornithine carbamoyltransferase, and Carbamoyl-phosphate synthase (glutamine-hydrolyzing) activity
A0A251JSV5, A0A251L6M8, A0A2C9U461, A0A2C9W858, A0A2C9WGT2 -> Acetylornithine/Succinylornithine transaminase family, and Aminoacylase activity
A0A251LVH3, A0A2C9U4K3, A0A2C9U601, A0A2C9UFK8, A0A2C9UI92, A0A2C9ULK7, A0A2C9V6N1, A0A2C9VKT4, P5CS, ProDH -> Proline metabolic process, and Ureohydrolase
A0A2C9U601, A0A2C9UFK8, A0A2C9ULK7, A0A2C9VKT4, P5CS -> GPR domain, and Ornithine aminotransferase
MANES_S002100, A0A2C9U266, A0A2C9UGZ4, A0A2C9VAW5, A0A2C9VIM1, A0A2C9W0B1 -> Diaminopimelate epimerase, and LL-diaminopimelate aminotransferase/aminotransferase ALD1
MANES_S011200, A0A2C9U1B2, A0A2C9U6G7, A0A2C9UIU9, A0A2C9UJ07, A0A2C9USF6, A0A2C9UWD7, A0A2C9V1R1, A0A2C9V456, A0A2C9V4R6, A0A2C9V5M3, A0A2C9V6M8, A0A2C9V804, A0A2C9VAQ6, A0A2C9VG94, A0A2C9VKG8, A0A2C9VLJ3, A0A2C9VP29, A0A2C9VR74, A0A2C9VRX4, A0A2C9VXC2, A0A2C9VY71, A0A2C9W280, A0A2C9W2C9, A0A2C9W8M9, A0A2C9WCA4, A0A2C9WDT7, A0A2C9WEL2, A0A2C9WFZ6, A0A2C9WJZ5, A0A2C9WLE4, A0A2C9WMB0, B0FTX3_MANES, E3VVM4_MANES -> Alanine, aspartate and glutamate metabolism, and Nitrilase activity
MANES_S011200, A0A2C9UIU9, A0A2C9UJ07, A0A2C9USF6, A0A2C9V456, A0A2C9V5M3, A0A2C9V6M8, A0A2C9VAQ6, A0A2C9VG94, A0A2C9VKG8, A0A2C9VR74, A0A2C9VRX4, A0A2C9W280, A0A2C9W2C9, A0A2C9W8M9, A0A2C9WCA4, A0A2C9WJZ5, A0A2C9WMB0 -> Oxidoreductase activity, acting on the CH-NH2 group of donors, NAD or NADP as acceptor, and Ammonia ligase activity
MANES_S011200, A0A2C9UIU9, A0A2C9UJ07, A0A2C9V5M3, A0A2C9V6M8, A0A2C9VAQ6, A0A2C9VG94, A0A2C9VR74, A0A2C9VRX4, A0A2C9W280, A0A2C9W2C9, A0A2C9W8M9, A0A2C9WCA4 -> Oxidoreductase activity, acting on the CH-NH2 group of donors, NAD or NADP as acceptor, and Ammonia ligase activity
A0A2C9UIU9, A0A2C9UJ07, A0A2C9V6M8, A0A2C9VAQ6, A0A2C9VRX4, A0A2C9W280, A0A2C9W2C9, A0A2C9WCA4 -> Oxidoreductase activity, acting on the CH-NH2 group of donors, NAD or NADP as acceptor, and Ammonia ligase activity
